Organism: Helianthus annuus
Source: MapMan bin assignment (PLAZA 5.0)

Component (1):
HanXRQChr13g0399761

Component MCM9 (1):
HanXRQChr03g0067551

MapMan bin: Cell cycle organisation > DNA replication > initiation > MCM8-9 auxiliary complex
Identifier: 13.2.2.2
Parent bin: Cell cycle organisation > DNA replication > initiation
Child terms with annotated genes: Cell cycle organisation > DNA replication > initiation > MCM8-9 auxiliary complex > component MCM8 (1); Cell cycle organisation > DNA replication > initiation > MCM8-9 auxiliary complex > component MCM9 (1)
